A KEGG organism pathway
Organism: Candidatus Fermentithermobacillus carboniphilus (Prokaryotes > Bacteria > other Bacillota > Fermentithermobacillus)
Genes are placed on KEGG's reference pathway by orthology. The organism may not use every step.
Only part of this genome's gene assignments is listed here.

Genes:
- dnaK (IMF26_08675): molecular chaperone DnaK [K04043]
- groL (IMF26_05575): chaperonin GroEL [K04077; EC 5.6.1.7]

Name of this pathway: Integrated stress response (ISR) signaling pathway - Candidatus Fermentithermobacillus carboniphilus
KEGG pathway fcz04156
Class: Cellular Processes > Cell growth and death
